MapMan bin: RNA processing > messenger ribonucleoprotein particle (mRNP) > mRNP export > TREX/THO mRNP trafficking complex > CIP29/Tho1 component
Species: Galdieria sulphuraria
Database: MapMan bin assignment (Mercator4 X4, Ensembl Plants 39)
Identifier: 16.9.1.1.4
Parent bin: RNA processing > messenger ribonucleoprotein particle (mRNP) > mRNP export > TREX/THO mRNP trafficking complex

Genes assigned to this bin (1):
- Gasu_11380 (uncharacterized protein)
